A KEGG organism pathway
Organism: Pseudomonas mucidolens (Prokaryotes > Bacteria > other Gammaproteobacteria > Pseudomonas)
Derived from the reference map by orthology, which does not show that the pathway is active here.

Reactions:
* UDP-glucose => UDP-glucuronate. UDP-glucose + H2O + 2 NAD+ <=> UDP-glucuronate + 2 NADH + 2 H+ (R00286, EC 1.1.1.22). Catalysed by UDPglucose 6-dehydrogenase: tuaD (NCTC8068_02559).
* D-Glucuronolactone <=> D-Glucarate. D-Glucuronolactone + NAD+ + 2 H2O <=> D-Glucarate + NADH + H+ (R02957, EC 1.2.1.3). Catalysed by aldehyde dehydrogenase (NAD+): NCTC8068_02118.
* D-Glucarate <=> 5-Dehydro-4-deoxy-D-glucarate. D-Glucarate <=> 5-Dehydro-4-deoxy-D-glucarate + H2O (R02752, EC 4.2.1.40). Catalysed by glucarate dehydratase: gudD (NCTC8068_02707).
* 5-Dehydro-4-deoxy-D-glucarate <=> 2,5-Dioxopentanoate. 5-Dehydro-4-deoxy-D-glucarate <=> 2,5-Dioxopentanoate + H2O + CO2 (R02279, EC 4.2.1.41). Catalysed by 5-dehydro-4-deoxyglucarate dehydratase: mosA (NCTC8068_04453).
* 2,5-Dioxopentanoate <=> 2-Oxoglutarate. 2,5-Dioxopentanoate + NADP+ + H2O <=> 2-Oxoglutarate + NADPH + H+ (R00264, EC 1.2.1.26, 1.2.1.3). Catalysed by aldehyde dehydrogenase (NAD+): NCTC8068_02118; 2,5-dioxopentanoate dehydrogenase: aldH_1 (NCTC8068_02224), aldH (NCTC8068_03000).
* D-Glucarate <=> 2-Dehydro-3-deoxy-D-glucarate. D-Glucarate <=> 2-Dehydro-3-deoxy-D-glucarate + H2O (R08056, EC 4.2.1.40). Catalysed by glucarate dehydratase: gudD.
* D-Galacturonate => D-Galactaro-1,5-lactone. D-Galacturonate + NAD+ <=> D-Galactaro-1,5-lactone + NADH + H+ (R10841, EC 1.1.1.203). Catalysed by uronate dehydrogenase: NCTC8068_02343, rmlB (NCTC8068_03174).
* L-Arabinonate <=> 2-Dehydro-3-deoxy-L-arabinonate. L-Arabinonate <=> 2-Dehydro-3-deoxy-L-arabinonate + H2O (R02522, EC 4.2.1.25). Catalysed by L-arabonate dehydrase: ilvD_1 (NCTC8068_02221).
* D-Galactarate <=> 5-Dehydro-4-deoxy-D-glucarate. D-Galactarate <=> 5-Dehydro-4-deoxy-D-glucarate + H2O (R05608, EC 4.2.1.42). Catalysed by galactarate dehydratase: garD (NCTC8068_04450).

This pathway is Ascorbate and aldarate metabolism - Pseudomonas mucidolens.
KEGG pathway pmud00053
Class: Metabolism > Carbohydrate metabolism
